# C5-Branched dibasic acid metabolism - Staphylococcus agnetis
KEGG pathway sagq00660
Organism: Staphylococcus agnetis (Prokaryotes > Bacteria > Bacilli > Staphylococcus)
Projected from a reference pathway through KEGG orthologs, so not all of it need apply to this organism.
Class: Metabolism > Carbohydrate metabolism

Isoleucine biosynthesis, pyruvate => 2-oxobutanoate (module M00535, partly present)
1) Pyruvate => (R)-2-Methylmalate. Reaction R07399. No gene is listed for this step.
2) (R)-2-Methylmalate <=> 2-Methylmaleate. (R)-2-Methylmalate <=> 2-Methylmaleate + H2O (R03896, EC 4.2.1.35). Catalysed by 3-isopropylmalate/(R)-2-methylmalate dehydratase large subunit: leuC (EP23_06085); 3-isopropylmalate/(R)-2-methylmalate dehydratase small subunit: leuD (EP23_06090).
3) 2-Methylmaleate <=> D-erythro-3-Methylmalate. 2-Methylmaleate + H2O <=> D-erythro-3-Methylmalate (R03898, EC 4.2.1.35). Catalysed by 3-isopropylmalate/(R)-2-methylmalate dehydratase large subunit: leuC; 3-isopropylmalate/(R)-2-methylmalate dehydratase small subunit: leuD.
4) D-erythro-3-Methylmalate <=> 2-Oxobutanoate. 2-Oxobutanoate + CO2 + NADH + H+ <=> D-erythro-3-Methylmalate + NAD+ (R00994, EC 1.1.1.85). Catalysed by 3-isopropylmalate dehydrogenase: leuB (EP23_06080).

Further reactions
- Pyruvate => (S)-2-Acetolactate. (S)-2-Acetolactate + CO2 <=> 2 Pyruvate (R00226, EC 2.2.1.6). Catalysed by acetolactate synthase I/II/III large subunit: ilvB (EP23_06060); acetolactate synthase I/III small subunit: ilvN (EP23_06065).
- (S)-2-Acetolactate => (R)-Acetoin. (S)-2-Acetolactate <=> (R)-Acetoin + CO2 (R02948, EC 4.1.1.5). Catalysed by acetolactate decarboxylase: budA (EP23_08495).
- Itaconate <=> Itaconyl-CoA. ATP + Itaconate + CoA <=> ADP + Orthophosphate + Itaconyl-CoA (R02404, EC 6.2.1.5). Catalysed by succinyl-CoA synthetase alpha subunit: sucD (EP23_02265); succinyl-CoA synthetase beta subunit: sucC (EP23_02260).
